Streptomycin biosynthesis - Pseudarthrobacter phenanthrenivorans
KEGG pathway apn00521
Organism: Pseudarthrobacter phenanthrenivorans (Prokaryotes > Bacteria > Actinomycetota > Pseudarthrobacter)
Genes are placed on KEGG's reference pathway by orthology. The organism may not use every step.
Class: Metabolism > Biosynthesis of other secondary metabolites

Streptomycin is an aminocyclitol-aminoglycoside antibiotic produced by Streptomyces griseus. Streptomycin consists of aminocyclitol (streptidine), 6-deoxyhexose (streptose), and N-methyl-L-glucosamine moieties, which are formed by independent biosynthetic pathways. All of the moieties are derived from D-glucose. The streptidine moiety is synthesized via myo-inositol, which is then oxidized at C-1 and transaminated to give scyllo-inosamine. After phosphorylation, the compound is transamidinated by arginine. The same procedure is repeated at the C-3 position. The streptose moiety is made from D-glucose via a dTDP-glucose pathway. The exact biosynthetic route for the N-methyl-L-glucosamine moiety is unknown, though the biosynthetic gene cluster have been proposed.

dTDP-L-Rha biosynthesis, Glc-1P => dTDP-L-Rha (module M00793, complete in this genome)
1. D-Glucose 1-phosphate => dTDP-glucose. dTTP + D-Glucose 1-phosphate <=> Diphosphate + dTDP-glucose (R02328, EC 2.7.7.24). Catalysed by glucose-1-phosphate thymidylyltransferase: Asphe3_25300.
2. dTDP-glucose => dTDP-4-oxo-6-deoxy-D-glucose. dTDP-glucose <=> dTDP-4-oxo-6-deoxy-D-glucose + H2O (R06513, EC 4.2.1.46). Catalysed by dTDP-glucose 4,6-dehydratase: Asphe3_25290.
3. dTDP-4-oxo-6-deoxy-D-glucose <=> dTDP-4-dehydro-beta-L-rhamnose (R06514, EC 5.1.3.13). Catalysed by dTDP-4-dehydrorhamnose 3,5-epimerase/reductase: Asphe3_25280.
4. dTDP-4-dehydro-beta-L-rhamnose => dTDP-L-rhamnose. dTDP-L-rhamnose + NADP+ <=> dTDP-4-dehydro-beta-L-rhamnose + NADPH + H+ (R02777, EC 1.1.1.133). Catalysed by dTDP-4-dehydrorhamnose 3,5-epimerase/reductase: Asphe3_25280.

Further reactions
D-Glucose 1-phosphate <=> D-Glucose 6-phosphate (R08639, EC 5.4.2.2). Catalysed by phosphoglucomutase: Asphe3_02630.
D-Glucose 6-phosphate <=> 1D-myo-Inositol 3-phosphate (R07324, EC 5.5.1.4). Catalysed by myo-inositol-1-phosphate synthase: Asphe3_27460.
1D-myo-Inositol 3-phosphate => myo-Inositol. 1D-myo-Inositol 3-phosphate + H2O <=> myo-Inositol + Orthophosphate (R01187, EC 3.1.3.25). Catalysed by myo-inositol-1(or 4)-monophosphatase: Asphe3_08490, Asphe3_13070.
myo-Inositol => 2,4,6/3,5-Pentahydroxycyclohexanone. myo-Inositol + NAD+ <=> 2,4,6/3,5-Pentahydroxycyclohexanone + NADH + H+ (R01183, EC 1.1.1.18). Catalysed by myo-inositol 2-dehydrogenase / D-chiro-inositol 1-dehydrogenase: Asphe3_01830, Asphe3_08640, Asphe3_08710, Asphe3_08730.
D-Glucose => D-Glucose 6-phosphate. ATP + D-Glucose <=> ADP + D-Glucose 6-phosphate (R00299, EC 2.7.1.2). Catalysed by glucokinase: Asphe3_15300.

Modules complete in this genome
dTDP-L-Rha biosynthesis, Glc-1P => dTDP-L-Rha (M00793)
